L-proline biosynthesis in Aspergillus awamori

Class: Amino-acid biosynthesis. Proteins placed by automatic annotation (unreviewed entries).

Sub-pathway: L-glutamate 5-semialdehyde from L-glutamate
Step 2 of 2: glutamate-5-semialdehyde dehydrogenase (EC 1.2.1.41). Genes: AAWM_10939 (A0A401L958)
  L-glutamate 5-semialdehyde + phosphate + NADP(+) = L-glutamyl 5-phosphate + NADPH + H(+) [RHEA:19541]

Sub-pathway: L-glutamate 5-semialdehyde from L-ornithine
Step 1 of 1: ornithine aminotransferase (EC 2.6.1.13). Genes: AAWM_06607 (A0A401KWV0)
  a 2-oxocarboxylate + L-ornithine = L-glutamate 5-semialdehyde + an L-alpha-amino acid [RHEA:13877]

Sub-pathway: L-proline from L-glutamate 5-semialdehyde
Step 1 of 1: pyrroline-5-carboxylate reductase (EC 1.5.1.2). Genes: AAWM_06708 (A0A401KWZ6)
  L-proline + NADP(+) = (S)-1-pyrroline-5-carboxylate + NADPH + 2 H(+) [RHEA:14109]
